EMBL GEMs Capnocytophaga canimorsus Cc5: Galactose metabolism
Organism: Capnocytophaga canimorsus Cc5
3 reactions and 1 gene.
The model file names no subsystems; reactions are grouped by the subsystem or pathway that their identifiers have in BiGG, VMH, KEGG or MetaCyc, so a group may be only a fragment of its pathway.

reaction | equation | compartment | EC | gene rule | PMID
GALT: Galactose 1 phosphate uridylyltransferase | Alpha-D-Galactose 1-phosphate + H+ + UTP <-> Diphosphate + UDPgalactose | cytosol | 2.7.7.64 | - | -
GLCAASE3: Beta-glucuronidase (tryptophanyl) | H2O + Tryptophanyl-beta-D-glucuronide -> D-Glucuronate + H+ + L-Tryptophan | cytosol | - | WP_013996270.1 | -
GLCURT: Glucuronosyltransferase (tryptophanyl) | L-Tryptophan + UDP-D-glucuronate <-> UDP + Tryptophanyl-beta-D-glucuronide | cytosol | - | - | -